Glutathione biosynthesis in Lactiplantibacillus garii

Class: Sulfur metabolism. Proteins placed by automatic annotation (unreviewed entries).

Sub-pathway: glutathione from L-cysteine and L-glutamate
Step 1 of 2: glutamate--cysteine ligase (EC 6.3.2.2). Genes: gshB (D1831_05520, A0A426D838), D1831_04145 (A0A426D984)
  L-cysteine + L-glutamate + ATP = gamma-L-glutamyl-L-cysteine + ADP + phosphate + H(+) [RHEA:13285]
